UMP biosynthesis via salvage pathway in Streptomyces paludis

Class: Pyrimidine metabolism. Proteins placed by automatic annotation (unreviewed entries).

Sub-pathway: UMP from uracil
Step 1 of 1: uracil phosphoribosyltransferase (EC 2.4.2.9). Genes: upp (DVK44_16870, A0A345HQV5)
  UMP + diphosphate = 5-phospho-alpha-D-ribose 1-diphosphate + uracil [RHEA:13017]
